Hippo signaling pathway - fly - Cottoperca gobio
KEGG pathway cgob04391
Organism: Cottoperca gobio (Eukaryotes > Animals > Fishes > other Teleostei)
Genes are placed on KEGG's reference pathway by orthology. The organism may not use every step.
Class: Environmental Information Processing > Signal transduction

[Interactions and regulation (reference wiring, genes placed by orthology)]
fjx1 inhibits dchs2.
dchs2 binds fat4.
csnk1e activates fat4 by phosphorylation.
lix1l activates fat4.
llgl1/llgl2 inhibits prkci.
prkci indirectly activates rassf2b/rassf4a.
rassf2b/rassf4a inhibits stk3.
stk3 activates lats1/lats2 by phosphorylation.
lats1/lats2 inhibits yap1/115019058 [YAP1] by phosphorylation.
actb2/actb1 indirectly inhibits lats1/lats2.
rereb/rerea binds fat4.
fjx1 activates fat4.
115007349 [TP63] activates stk3.
mapk9 group (mapk9, mapk10, mapk8a, mapk8b) indirectly inhibits lats1/lats2.
nf2a/nf2b binds wwc1.
The complex of yap1/115019058 [YAP1] + tead3b group (tead3b, tead4, tead3a, tead1b, 115009320 [TEAD]) induces expression of ccne2/ccne1/115016013 [CCNE], myca/115005048 [MYC], wwc1, fjx1, crb1 and wnt1.
crb1 binds crb1.
wtip/limd1a/ajuba inhibits lats1/lats2.
llgl1/llgl2 indirectly inhibits yap1/115019058 [YAP1].
The complex of tshz3a group (tshz3a, tshz2, tshz1, tshz3b) + yap1/115019058 [YAP1] induces expression of myca/115005048 [MYC].

[Genes]
wnt1 (115010646): proto-oncogene Wnt-1 [K03209]
ppp2r1bb (115017387): serine/threonine-protein phosphatase 2A 65 kDa regulatory subunit A beta isoform [K03456]
115022096: partitioning defective protein 3 [K04237]
115025632: partitioning defective protein 3 [K04237]
ppp2r2ca (115009815): serine/threonine-protein phosphatase 2A 55 kDa regulatory subunit B gamma isoform-like [K04354]
ppp2r2aa (115013131): serine/threonine-protein phosphatase 2A 55 kDa regulatory subunit B alpha isoform isoform X1 [K04354]
115014510: serine/threonine-protein phosphatase 2A 55 kDa regulatory subunit B beta isoform isoform X1 [K04354]
ppp2r2ba (115014521): serine/threonine-protein phosphatase 2A 55 kDa regulatory subunit B beta isoform isoform X1 [K04354]
ppp2r2ab (115016820): serine/threonine-protein phosphatase 2A 55 kDa regulatory subunit B alpha isoform [K04354]
ppp2r2d (115019882): serine/threonine-protein phosphatase 2A 55 kDa regulatory subunit B delta isoform isoform X1 [K04354]
115005048: transcriptional regulator Myc-like isoform X1 [K04377]
myca (115025812): myc proto-oncogene protein isoform X1 [K04377]
ppp2cb (115013268): serine/threonine-protein phosphatase 2A catalytic subunit beta isoform [K04382; EC 3.1.3.16]
115014641: serine/threonine-protein phosphatase 2A catalytic subunit alpha isoform [K04382; EC 3.1.3.16]
ppp2cab (115018826): serine/threonine-protein phosphatase 2A catalytic subunit alpha isoform [K04382; EC 3.1.3.16]
stk3 (115015637): serine/threonine-protein kinase 3 isoform X1 [K04412]
mapk9 (115015104): mitogen-activated protein kinase 9-like [K04440; EC 2.7.11.24]
mapk10 (115016627): mitogen-activated protein kinase 10 isoform X1 [K04440; EC 2.7.11.24]
mapk8a (115020041): mitogen-activated protein kinase 8 isoform X1 [K04440; EC 2.7.11.24]
mapk8b (115024543): mitogen-activated protein kinase 8 isoform X1 [K04440; EC 2.7.11.24]
smad1 (115012963): mothers against decapentaplegic homolog 1 [K04676]
rereb (115008008): arginine-glutamic acid dipeptide repeats protein-like isoform X1 [K05628]
rerea (115011003): arginine-glutamic acid dipeptide repeats protein [K05628]
actb2 (115012743): actin, cytoplasmic 1 [K05692]
actb1 (115019468): actin, cytoplasmic 2 [K05692]
prkci (115022826): protein kinase C iota type [K06069; EC 2.7.11.13]
pals1b (115003644): MAGUK p55 subfamily member 5 isoform X1 [K06091]
pals1a (115027597): MAGUK p55 subfamily member 5-A-like [K06091]
pard6a (115009981): partitioning defective 6 homolog alpha-like [K06093]
pard6b (115011083): partitioning defective 6 homolog beta [K06093]
pard6gb (115016276): partitioning defective 6 homolog gamma-like [K06093]
llgl1 (115012218): lethal(2) giant larvae protein homolog 1 isoform X1 [K06094]
llgl2 (115024645): lethal(2) giant larvae protein homolog 2 isoform X1 [K06094]
115009216: multiple PDZ domain protein [K06095]
mpdz (115023576): multiple PDZ domain protein [K06095]
115016013: G1/S-specific cyclin-E2-like isoform X1 [K06626]
ccne2 (115021414): G1/S-specific cyclin-E2-like [K06626]
ccne1 (115025013): G1/S-specific cyclin-E1 [K06626]
ywhae1 (115017554): 14-3-3 protein epsilon-like [K06630]
115019207: 14-3-3 protein epsilon [K06630]
lats1 (115005984): serine/threonine-protein kinase LATS1 isoform X1 [K08791; EC 2.7.11.1]
lats2 (115025987): serine/threonine-protein kinase LATS2 [K08791; EC 2.7.11.1]
csnk1e (115012269): casein kinase I [K08960; EC 2.7.11.1]
csnk1e (115024739): casein kinase I-like [K08960; EC 2.7.11.1]
tshz3a (115010129): teashirt homolog 3-like [K09236]
tshz2 (115011334): LOW QUALITY PROTEIN: teashirt homolog 2 [K09236]
tshz1 (115016057): teashirt homolog 1-like [K09236]
tshz1 (115020825): LOW QUALITY PROTEIN: teashirt homolog 1 [K09236]
tshz3b (115027666): teashirt homolog 3 [K09236]
tead3b (115008406): transcriptional enhancer factor TEF-5-like isoform X1 [K09448]
115009320: transcriptional enhancer factor TEF-1-like [K09448]
tead4 (115009940): transcriptional enhancer factor TEF-3 [K09448]
tead3a (115010775): transcriptional enhancer factor TEF-5-like isoform X1 [K09448]
tead1b (115026342): transcriptional enhancer factor TEF-1 isoform X1 [K09448]
rassf2b (115013810): Ras association domain-containing protein 2/4 [K09851]
rassf4a (115019962): Ras association domain-containing protein 2/4 [K09851]
115007349: LOW QUALITY PROTEIN: tumor protein 63-like [K10149]
115006765: disks large homolog 1-like isoform X1 [K12076]
115022782: LOW QUALITY PROTEIN: discs large homolog 1-like protein [K12076]
scrib (115025675): LOW QUALITY PROTEIN: protein scribble homolog [K16175]
115010530: 14-3-3 protein beta/alpha-1 [K16197]
ywhaz (115015509): 14-3-3 protein beta/alpha-like [K16197]
115021730: 14-3-3 protein beta/alpha-like [K16197]
ywhaq (115027587): 14-3-3 protein theta [K16197]
dchs2 (115008667): LOW QUALITY PROTEIN: protocadherin-23 [K16507]
fat4 (115014520): protocadherin Fat 4 [K16669]
lix1l (115015371): LIX1-like protein [K16673]
fjx1 (115009251): four-jointed box protein 1 [K16674]
zdhhc18b (115015767): palmitoyltransferase ZDHHC18-like [K16675; EC 2.3.1.225]
zdhhc18a (115021223): palmitoyltransferase ZDHHC18 isoform X1 [K16675; EC 2.3.1.225]
zdhhc14 (115027481): probable palmitoyltransferase ZDHHC14 isoform X1 [K16675; EC 2.3.1.225]
crb1 (115006685): protein crumbs homolog 1 isoform X1 [K16681]
wtip (115004919): Wilms tumor protein 1-interacting protein [K16682]
limd1a (115021520): LIM domain-containing protein 1 [K16682]
ajuba (115023740): LOW QUALITY PROTEIN: LIM domain-containing protein ajuba [K16682]
nf2a (115013769): merlin isoform X1 [K16684]
nf2b (115018905): merlin [K16684]
wwc1 (115018891): protein KIBRA [K16685]
yap1 (115018204): transcriptional coactivator YAP1 [K16687]
115019058: transcriptional coactivator YAP1 [K16687]
dlg5a (115019664): discs large protein 5 [K24050]
115025110: discs large protein 5 [K24050]
